Glycine cleavage in Ferribacterium limneticum 77

Genome GCF_020510565.1 (Betaproteobacteria); 5 of 5 orthologous groups present.

- GcvP1, Glycine cleavage system protein P (pyridoxal-binding), N-terminal domain (COG0403; EC 1.4.4.2): KI610_RS10520 (WP_226494932.1, 968 aa)
  N(6)-[(R)-lipoyl]-L-lysyl-[glycine-cleavage complex H protein] + glycine + H(+) = N(6)-[(R)-S(8)-aminomethyldihydrolipoyl]-L-lysyl-[glycine-cleavage complex H protein] + CO2
- GcvP2, Glycine cleavage system protein P (pyridoxal-binding), C-terminal domain (COG1003; EC 1.4.4.2): KI610_RS10520 (WP_226494932.1, 968 aa)
  N(6)-[(R)-lipoyl]-L-lysyl-[glycine-cleavage complex H protein] + glycine + H(+) = N(6)-[(R)-S(8)-aminomethyldihydrolipoyl]-L-lysyl-[glycine-cleavage complex H protein] + CO2
- GcvT, Glycine cleavage system protein T (aminomethyltransferase) (COG0404; EC 2.1.2.10): KI610_RS10530 (WP_226494934.1, 363 aa)
  N(6)-[(R)-S(8)-aminomethyldihydrolipoyl]-L-lysyl-[protein] + (6S)-5,6,7,8-tetrahydrofolate = N(6)-[(R)-dihydrolipoyl]-L-lysyl-[protein] + (6R)-5,10-methylene-5,6,7,8-tetrahydrofolate + NH4(+)
- GcvH, Glycine cleavage system protein H (lipoate-binding) (COG0509): KI610_RS00315 (WP_226496745.1, 144 aa), KI610_RS10525 (WP_226494933.1, 128 aa)
- Lpd, Dihydrolipoyl dehydrogenase (COG1249; EC 1.8.1.4): KI610_RS02150 (WP_226497057.1, 594 aa), KI610_RS15090 (WP_226495785.1, 474 aa)
  N(6)-[(R)-dihydrolipoyl]-L-lysyl-[protein] + NAD(+) = N(6)-[(R)-lipoyl]-L-lysyl-[protein] + NADH + H(+)
